ethanol degradation II

Organism: Zea mays M37W
Source: MaizeGDB_E2P2_M37W E2P2 pathway table (computationally predicted pathway/genome database)

Identifier: PWY66-21
Pathway class: Ethanol Degradation
Evidence in the reference record: computational

Summary (from the reference record of this pathway):
Trees, unlike herbaceous and lower plants, seem to have constitutively high levels of alcohol dehydrogenase activity in their leaves. Ethanol, the substrate for this enzyme, has been detected in the xylem sap of poplar [PMID 16666209], and ethanol levels in the transpiration stream may rise after fermentation occurs in flooded roots. Trees may use alcohol dehydrogenase-dependent oxidative ethanol degradation to recover the carbon and energy that are invested in ethanol production [PMID 12231807]. There is good evidence for the existence of this pathway in poplar. First of all, when radiolabeled ethanol is applied to exised leaves, labeled acetate is produced [PMID 12231807]. This could be achieved using alcohol dehydrogenase (depicted in this pathway) or catalase as shown in ethanol degradation IV. Alcohol dehydrogenase activity can be detected in poplar leaves, stems, and roots [PMID 16665586, 16666209], indicating that this version of the pathway is likely to exist. In humans, this ethanol degradation pathway begins with conversion of ethanol to acetaldehyde by cytosolic alcohol dehydrogenase. The resulting acetaldehyde passes into the mitochondrial compartment where it is converted to acetate (by mitochondrial aldehyde dehydrogenase).. Plants have both cytosolic and mitochondrial aldehyde dehydrogenases [PMID 16656475] and it is not clear what subcellular movements of intermediate compounds occur in poplar. Experimental support for the last step in this pathway has also been obtained. Labeled TCA cycle intermediates can be identified during ethanol feeding experiments, which is consistent with the labeled acetate being converted to acetyl-CoA and then fed into primary metabolism [PMID 12231807]. Four distinct human ethanol degradation pathways have been described - three oxidative pathways and one nonoxidative pathway (see MetaCyc). The exact set of ethanol degradation mechanisms present in poplar trees have not yet been determined.

Steps:
1. ethanol + NAD+ <=> acetaldehyde + NADH + H+ (EC 1.1.1.1; ALCOHOL-DEHYDROG-RXN)
   enzyme: alcohol dehydrogenase, encoded by Zm00032ab007310, Zm00032ab007320, Zm00032ab027290, Zm00032ab027300, Zm00032ab058690, Zm00032ab173500, Zm00032ab191770, Zm00032ab267740
2. acetaldehyde + H2O + NAD+ => acetate + NADH + 2 H+ (EC 1.2.1.3; RXN66-3)
   enzyme: aldehyde dehydrogenase (NAD(+)), encoded by Zm00032ab196320, Zm00032ab346310, Zm00032ab396310
3. coenzyme A + acetate + ATP <=> acetyl-CoA + diphosphate + AMP (EC 6.2.1.1; ACETATE--COA-LIGASE-RXN)
   enzyme: acetate--CoA ligase, encoded by Zm00032ab014990, Zm00032ab051310, Zm00032ab063770, Zm00032ab087110, Zm00032ab184310, Zm00032ab250640, Zm00032ab261240, Zm00032ab325870, Zm00032ab327260, Zm00032ab413170

Genes (21): Zm00032ab007310, Zm00032ab007320, Zm00032ab027290, Zm00032ab027300, Zm00032ab058690, Zm00032ab173500, Zm00032ab191770, Zm00032ab267740, Zm00032ab196320, Zm00032ab346310, Zm00032ab396310, Zm00032ab014990, Zm00032ab051310, Zm00032ab063770, Zm00032ab087110, Zm00032ab184310, Zm00032ab250640, Zm00032ab261240, Zm00032ab325870, Zm00032ab327260, Zm00032ab413170
